Organism: Arabidopsis thaliana Ler
Source: LerCyc enzyme list, placed on PMN pathways by enzyme name (computationally predicted pathway/genome database)

Reactions in order:
1. L-glutamine + 2-oxoglutarate + NADH + H+ => 2 L-glutamate + NAD+ (EC 1.4.1.14)
   enzyme: glutamate synthase, encoded by GENE-AXX17_AT5G52410

Genes (1): GENE-AXX17_AT5G52410

The pathway described above is: L-glutamate biosynthesis IV

Identifier: GLUGLNSYN-PWY
Synonyms: L-glutamate biosynthesis from L-glutamine
Pathway class: L-glutamate Biosynthesis
Part of: ammonia assimilation cycle I
Linked pathways: L-glutamine -> L-glutamine biosynthesis I
Evidence in the reference record: author statement, computational

Summary (from the reference record of this pathway):
Glutamate synthase (glutamine-oxoglutarate aminotransferase, GOGAT) is an important enzyme involved in ammonia (nitrogen) assimilation. Arabidopsis, like many other plants, has both NADH-dependent and Ferredoxin-dependent GOGAT (Fd-GOGAT). The ferredoxin-dependent GOGAT is the predominant form found in Arabidopsis (glutamate biosynthesis V).
